Glyma.09G190600 targets
Glycine max, PlantRegMap

Method: promoter scan with the factor's binding motif, no further support

Genes with the motif in their promoter (542):
Glyma.01G000800, Glyma.01G007200, Glyma.01G013000, Glyma.01G022300, Glyma.01G024600, Glyma.01G048000, Glyma.01G052500, Glyma.01G056700, Glyma.01G061000, Glyma.01G076500, Glyma.01G083000, Glyma.01G096400, Glyma.01G099200, Glyma.01G104000, Glyma.01G114200, Glyma.01G131600, Glyma.01G141100, Glyma.01G170000, Glyma.01G181600, Glyma.01G199200, Glyma.01G218300, Glyma.01G229700, Glyma.01G236800, Glyma.02G004700, Glyma.02G007000,
Glyma.02G023500, Glyma.02G035700, Glyma.02G040600, Glyma.02G041100, Glyma.02G063100, Glyma.02G069600, Glyma.02G072600, Glyma.02G097000, Glyma.02G104100, Glyma.02G106300, Glyma.02G107200, Glyma.02G109400, Glyma.02G109500, Glyma.02G110400, Glyma.02G112100, Glyma.02G112400, Glyma.02G116300, Glyma.02G127200, Glyma.02G151000, Glyma.02G157900, Glyma.02G159300, Glyma.02G160000, Glyma.02G163600, Glyma.02G171100, Glyma.02G176100,
Glyma.02G196200, Glyma.02G219500, Glyma.02G236900, Glyma.02G240100, Glyma.02G241100, Glyma.02G256300, Glyma.02G267000, Glyma.02G269100, Glyma.02G276000, Glyma.02G292800, Glyma.03G002500, Glyma.03G010000, Glyma.03G011000, Glyma.03G023800, Glyma.03G024600, Glyma.03G038400, Glyma.03G040000, Glyma.03G046900, Glyma.03G048000, Glyma.03G069100, Glyma.03G077000, Glyma.03G079600, Glyma.03G081600, Glyma.03G089700, Glyma.03G096100,
Glyma.03G103000, Glyma.03G110900, Glyma.03G121200, Glyma.03G121400, Glyma.03G125800, Glyma.03G132500, Glyma.03G146100, Glyma.03G150700, Glyma.03G150900, Glyma.03G157300, Glyma.03G160500, Glyma.03G164600, Glyma.03G173300, Glyma.03G182300, Glyma.03G222000, Glyma.03G232600, Glyma.03G239900, Glyma.03G243300, Glyma.04G000500, Glyma.04G007600, Glyma.04G013500, Glyma.04G013700, Glyma.04G021800, Glyma.04G048000, Glyma.04G051100,
Glyma.04G054400, Glyma.04G059600, Glyma.04G069000, Glyma.04G086800, Glyma.04G095400, Glyma.04G103700, Glyma.04G106500, Glyma.04G114000, Glyma.04G124700, Glyma.04G127600, Glyma.04G145700, Glyma.04G178500, Glyma.04G180600, Glyma.04G181600, Glyma.04G195700, Glyma.04G196700, Glyma.04G198600, Glyma.04G203700, Glyma.04G212900, Glyma.04G223200, Glyma.04G228900, Glyma.04G236300, Glyma.04G237500, Glyma.04G238900, Glyma.04G239900,
Glyma.04G249700, Glyma.05G001500, Glyma.05G063300, Glyma.05G063900, Glyma.05G096100, Glyma.05G098000, Glyma.05G108100, Glyma.05G114200, Glyma.05G132900, Glyma.05G156500, Glyma.05G158600, Glyma.05G197000, Glyma.05G211000, Glyma.05G214100, Glyma.05G215800, Glyma.05G216000, Glyma.05G221000, Glyma.05G228000, Glyma.05G239800, Glyma.06G004100, Glyma.06G011700, Glyma.06G069800, Glyma.06G071400, Glyma.06G088500, Glyma.06G106500,
Glyma.06G106700, Glyma.06G113200, Glyma.06G119700, Glyma.06G123600, Glyma.06G126100, Glyma.06G128000, Glyma.06G135900, Glyma.06G137500, Glyma.06G146100, Glyma.06G146200, Glyma.06G147200, Glyma.06G170500, Glyma.06G191500, Glyma.06G215900, Glyma.06G223000, Glyma.06G224800, Glyma.06G229100, Glyma.06G230600, Glyma.06G244900, Glyma.06G246800, Glyma.06G247800, Glyma.06G248000, Glyma.06G250000, Glyma.06G250700, Glyma.06G251000,
Glyma.06G271300, Glyma.06G276700, Glyma.06G280900, Glyma.06G284000, Glyma.06G285900, Glyma.06G300300, Glyma.06G300700, Glyma.06G307900, Glyma.06G320900, Glyma.06G321500, Glyma.06G322400, Glyma.07G019100, Glyma.07G066500, Glyma.07G078700, Glyma.07G092100, Glyma.07G105600, Glyma.07G112900, Glyma.07G119600, Glyma.07G127000, Glyma.07G129500, Glyma.07G136200, Glyma.07G137800, Glyma.07G139600, Glyma.07G139700, Glyma.07G170200,
Glyma.07G175900, Glyma.07G191200, Glyma.07G199000, Glyma.07G200500, Glyma.07G200700, Glyma.07G255700, Glyma.08G000100, Glyma.08G040900, Glyma.08G046800, Glyma.08G047700, Glyma.08G050100, Glyma.08G068800, Glyma.08G069000, Glyma.08G094300, Glyma.08G109500, Glyma.08G141900, Glyma.08G166500, Glyma.08G182700, Glyma.08G186200, Glyma.08G196800, Glyma.08G199600, Glyma.08G204300, Glyma.08G206900, Glyma.08G217800, Glyma.08G227400,
Glyma.08G238300, Glyma.08G251900, Glyma.08G262500, Glyma.08G262700, Glyma.08G269000, Glyma.08G276100, Glyma.08G292200, Glyma.08G308500, Glyma.08G309800, Glyma.08G319000, Glyma.08G328200, Glyma.08G347200, Glyma.09G007800, Glyma.09G012800, Glyma.09G045700, Glyma.09G054900, Glyma.09G069300, Glyma.09G090400, Glyma.09G103200, Glyma.09G106000, Glyma.09G111100, Glyma.09G112400, Glyma.09G115500, Glyma.09G121900, Glyma.09G127300,
Glyma.09G135600, Glyma.09G150800, Glyma.09G151200, Glyma.09G164200, Glyma.09G168800, Glyma.09G168900, Glyma.09G170800, Glyma.09G220700, Glyma.09G252100, Glyma.09G273400, Glyma.09G276700, Glyma.09G281300, Glyma.10G007400, Glyma.10G007600, Glyma.10G011500, Glyma.10G013200, Glyma.10G029600, Glyma.10G033200, Glyma.10G048100, Glyma.10G050800, Glyma.10G053000, Glyma.10G068600, Glyma.10G072400, Glyma.10G077500, Glyma.10G090200,
Glyma.10G093500, Glyma.10G095300, Glyma.10G119200, Glyma.10G119800, Glyma.10G127900, Glyma.10G129100, Glyma.10G129500, Glyma.10G145300, Glyma.10G169300, Glyma.10G176400, Glyma.10G182200, Glyma.10G188100, Glyma.10G189400, Glyma.10G197600, Glyma.10G203900, Glyma.10G233700, Glyma.10G243800, Glyma.10G261200, Glyma.10G265300, Glyma.10G277900, Glyma.10G296500, Glyma.11G059800, Glyma.11G104400, Glyma.11G138000, Glyma.11G164600,
Glyma.11G178200, Glyma.11G181000, Glyma.11G186300, Glyma.11G186700, Glyma.11G195900, Glyma.11G198800, Glyma.11G199400, Glyma.11G230400, Glyma.12G004100, Glyma.12G008300, Glyma.12G034800, Glyma.12G034900, Glyma.12G035900, Glyma.12G056800, Glyma.12G061900, Glyma.12G063600, Glyma.12G070400, Glyma.12G075000, Glyma.12G086700, Glyma.12G093700, Glyma.12G096900, Glyma.12G099800, Glyma.12G100800, Glyma.12G101000, Glyma.12G122100,
Glyma.12G124100, Glyma.12G124200, Glyma.12G124500, Glyma.12G124800, Glyma.12G125300, Glyma.12G129900, Glyma.12G131900, Glyma.12G132900, Glyma.12G133900, Glyma.12G137100, Glyma.12G151600, Glyma.12G151700, Glyma.12G153400, Glyma.12G153500, Glyma.12G160700, Glyma.12G169100, Glyma.12G171200, Glyma.12G173100, Glyma.12G180200, Glyma.12G218300, Glyma.12G239400, Glyma.13G010600, Glyma.13G010800, Glyma.13G025600, Glyma.13G029800,
Glyma.13G035100, Glyma.13G038900, Glyma.13G058200, Glyma.13G069200, Glyma.13G069500, Glyma.13G075100, Glyma.13G080100, Glyma.13G083900, Glyma.13G107500, Glyma.13G113800, Glyma.13G123200, Glyma.13G135900, Glyma.13G138600, Glyma.13G152600, Glyma.13G153500, Glyma.13G181600, Glyma.13G188700, Glyma.13G194600, Glyma.13G225700, Glyma.13G257200, Glyma.13G288000, Glyma.13G289200, Glyma.13G310900, Glyma.13G318400, Glyma.13G337200,
Glyma.13G337600, Glyma.13G357900, Glyma.14G003800, Glyma.14G021800, Glyma.14G022100, Glyma.14G031000, Glyma.14G038400, Glyma.14G046000, Glyma.14G050500, Glyma.14G062900, Glyma.14G067000, Glyma.14G096800, Glyma.14G099900, Glyma.14G100000, Glyma.14G122700, Glyma.14G136200, Glyma.14G137000, Glyma.14G137100, Glyma.14G149300, Glyma.14G159400, Glyma.14G176700, Glyma.14G183500, Glyma.14G191200, Glyma.14G191500, Glyma.14G205700,
Glyma.14G219500, Glyma.15G036900, Glyma.15G048500, Glyma.15G055500, Glyma.15G057700, Glyma.15G103700, Glyma.15G104200, Glyma.15G105100, Glyma.15G126100, Glyma.15G178200, Glyma.15G178300, Glyma.15G210800, Glyma.15G216500, Glyma.15G233700, Glyma.15G234900, Glyma.15G236400, Glyma.15G240100, Glyma.15G241000, Glyma.15G261000, Glyma.15G275200, Glyma.16G016600, Glyma.16G026600, Glyma.16G027000, Glyma.16G059300, Glyma.16G061700,
Glyma.16G066800, Glyma.16G078000, Glyma.16G100900, Glyma.16G103500, Glyma.16G112500, Glyma.16G130000, Glyma.16G131300, Glyma.16G140200, Glyma.16G173200, Glyma.16G206200, Glyma.16G212700, Glyma.16G221600, Glyma.17G006900, Glyma.17G016300, Glyma.17G023600, Glyma.17G043000, Glyma.17G045700, Glyma.17G087900, Glyma.17G142700, Glyma.17G145200, Glyma.17G150600, Glyma.17G162900, Glyma.17G165700, Glyma.17G173500, Glyma.17G174800,
Glyma.17G182300, Glyma.17G183100, Glyma.17G188700, Glyma.17G190100, Glyma.17G202600, Glyma.17G224900, Glyma.17G227600, Glyma.18G009700, Glyma.18G024600, Glyma.18G044500, Glyma.18G051400, Glyma.18G060800, Glyma.18G084200, Glyma.18G102000, Glyma.18G102600, Glyma.18G123000, Glyma.18G135100, Glyma.18G146800, Glyma.18G147600, Glyma.18G159600, Glyma.18G163800, Glyma.18G165900, Glyma.18G168700, Glyma.18G173800, Glyma.18G174300,
Glyma.18G182900, Glyma.18G187100, Glyma.18G192000, Glyma.18G200500, Glyma.18G205300, Glyma.18G209500, Glyma.18G210800, Glyma.18G244500, Glyma.18G246300, Glyma.18G259700, Glyma.18G259800, Glyma.18G270100, Glyma.18G277800, Glyma.18G280700, Glyma.18G281400, Glyma.18G284900, Glyma.18G287000, Glyma.18G289100, Glyma.18G298700, Glyma.18G299000, Glyma.19G014400, Glyma.19G031700, Glyma.19G070200, Glyma.19G085300, Glyma.19G085600,
Glyma.19G088600, Glyma.19G091200, Glyma.19G094000, Glyma.19G095900, Glyma.19G100100, Glyma.19G104900, Glyma.19G125900, Glyma.19G128300, Glyma.19G136900, Glyma.19G144400, Glyma.19G161300, Glyma.19G164600, Glyma.19G168300, Glyma.19G175000, Glyma.19G207600, Glyma.19G219100, Glyma.19G229500, Glyma.20G012200, Glyma.20G013600, Glyma.20G017200, Glyma.20G034400, Glyma.20G036300, Glyma.20G047300, Glyma.20G052100, Glyma.20G065900,
Glyma.20G067500, Glyma.20G072700, Glyma.20G077200, Glyma.20G079200, Glyma.20G079400, Glyma.20G096400, Glyma.20G107000, Glyma.20G110900, Glyma.20G146300, Glyma.20G150100, Glyma.20G192300, Glyma.20G213900, Glyma.20G223400, Glyma.20G246300, Glyma.U016200, Glyma.U034800, Glyma.U034900
